Protein export - Thermocoleostomius sinensis
KEGG pathway tsin03060
Organism: Thermocoleostomius sinensis (Prokaryotes > Bacteria > Cyanobacteriota > Thermocoleostomius)
Projected from a reference pathway through KEGG orthologs, so not all of it need apply to this organism.
Class: Genetic Information Processing > Folding, sorting and degradation

The protein export is the active transport of proteins from the cytoplasm to the exterior of the cell, or to the periplasmic compartment in Gram-negative bacteria. The sec dependent pathway is the general protein export system that transports newly synthesized proteins into or across the cell membrane. The translocation channel is formed from a conserved trimeric membrane protein complex, called the Sec61/SecY complex. The twin-arginine translocation (Tat) pathway is another protein transport system that transports folded proteins in bacteria, archaea, and chloroplasts. Many Tat systems comprise three functionally different membrane proteins, TatA, TatB, and TatC, but TatA and TatE seem to have overlapping functions, with TatA having by far the more important role.

## Genes
* secY (OXH18_03575): preprotein translocase subunit SecY [K03076]
* secE (OXH18_09460): preprotein translocase subunit SecE [K03073]
* secG (OXH18_17085): preprotein translocase subunit SecG [K03075]
* secD (OXH18_07595): protein translocase subunit SecD [K03072]
* secF (OXH18_07590): protein translocase subunit SecF [K03074]
* yidC (OXH18_11230): membrane protein insertase YidC [K03217]
* secA (OXH18_24955): preprotein translocase subunit SecA [K03070; EC 7.4.2.8]
* ffh (OXH18_24620): signal recognition particle protein [K03106; EC 3.6.5.4]
* ftsY (OXH18_09760): signal recognition particle-docking protein FtsY [K03110]
* OXH18_12365: TRC40/GET3/ArsA family transport-energizing ATPase [K01551; EC 7.3.2.7, 7.3.-.-]
* OXH18_13455: TRC40/GET3/ArsA family transport-energizing ATPase [K01551; EC 7.3.2.7, 7.3.-.-]
* OXH18_00685: TatA/E family twin arginine-targeting protein translocase [K03116]
* tatA (OXH18_07575): twin-arginine translocase TatA/TatE family subunit [K03116]
* tatC (OXH18_12270): twin-arginine translocase subunit TatC [K03118]
* lepB (OXH18_04310): signal peptidase I [K03100; EC 3.4.21.89]
* lepB (OXH18_08210): signal peptidase I [K03100; EC 3.4.21.89]
* lepB (OXH18_22225): signal peptidase I [K03100; EC 3.4.21.89]
* lspA (OXH18_11920): signal peptidase II [K03101; EC 3.4.23.36]
